Organism: Citrus clementina

Inferred computationally, by protein orthology, from the curated rice pathway; names of forms and residue numbers follow that pathway's proteins.

Steps (the source gives no order):

1. Transcription of LIC
Outputs: LOC18053783
Location: nucleoplasm
Inhibitors (-): BZR/BES
Where:
  BZR/BES = any of Homologues of BES like (LOC_Os07g39220), LOC18047981
  Homologues of BES like (LOC_Os07g39220) = any of LOC18037216, LOC18040424
Follows, from another pathway: Phospho BZR/BES is dephosphorylated

2. Transcription of HSFA2D
Outputs: Homologues of HSFA2D
Location: nucleoplasm
Where:
  Homologues of HSFA2D = any of HSFA2D (LOC18047868), HSFA2D (LOC18032490)

3. Transcription of WOX6
Outputs: WOX6 (CICLE_v100216822mg)
Location: nucleoplasm
Inhibitors (-): OsHOX1-OsHOX28
Where:
  OsHOX1-OsHOX28 = complex of OsHOX1 (LOC18048194), Ghost homologue of OsHOX28

4. Expression of SAUR39
Outputs: SAUR39 (LOC18043080)
Location: cytosol

5. Expression of OsEXPA5
Outputs: Homologues of EXPB5
Location: basolateral plasma membrane
Where:
  Homologues of EXPB5 = any of EXPB5 (LOC18032041), EXPB5 (LOC18047821)

Participating genes (11): CICLE_v100216822mg, LOC18032041, LOC18032490, LOC18037216, LOC18040424, LOC18043080, LOC18047821, LOC18047868, LOC18047981, LOC18048194, LOC18053783

Name of the pathway: Shoot (tiller) formation and regulation of tiller angle
Plant Reactome R-CCL-9924451; GO: gravitropism (GO:0009630)

Parent pathway: Shoot gravitropism: development, growth, and architecture of shoot in response to gravity